Fatty acid beta-oxidation in Kazachstania africana CBS 2517

Class: Lipid metabolism. Proteins placed by automatic annotation (unreviewed entries).

Member: enoyl-CoA hydratase 2 (EC 4.2.1.119); (3R)-hydroxyacyl-CoA dehydrogenase (EC 1.1.1.n12). Genes: KAFR0D03550 (KAFR_0D03550, H2AUF3)
  a (3R)-3-hydroxyacyl-CoA = a (2E)-enoyl-CoA + H2O [RHEA:26526]
  a (3R)-3-hydroxyacyl-CoA + NAD(+) = a 3-oxoacyl-CoA + NADH + H(+) [RHEA:32711]
